MapMan bin: Photosynthesis > photophosphorylation > photosystem II > PS-II complex > reaction center complex > component CP47/PsbB
Species: Chenopodium quinoa
Database: MapMan bin assignment (MapMan store resource 546)
Identifier: 1.1.1.2.1.3
Parent bin: Photosynthesis > photophosphorylation > photosystem II > PS-II complex > reaction center complex

Genes assigned to this bin (1):
- yp_009380156.1
